1-deoxy-D-xylulose 5-phosphate biosynthesis in Aquisalinus flavus

Class: Metabolic intermediate biosynthesis. Proteins placed by automatic annotation (unreviewed entries).

Sub-pathway: 1-deoxy-D-xylulose 5-phosphate from D-glyceraldehyde 3-phosphate and pyruvate
Step 1 of 1: 1-deoxy-D-xylulose-5-phosphate synthase (EC 2.2.1.7). Genes: dxs (GCM10011342_05480, A0A8J2V621)
  D-glyceraldehyde 3-phosphate + pyruvate + H(+) = 1-deoxy-D-xylulose 5-phosphate + CO2 [RHEA:12605]
